# Vesicle trafficking > Golgi-ER retrograde trafficking

Organism: Hordeum vulgare
Source: MapMan bin assignment (PLAZA 5.0)

Vesicle trafficking > Golgi-ER retrograde trafficking > Coat protein I (COPI) coatomer machinery (15):
Horvu_MOREX_1H01G395800 Horvu_MOREX_1H01G264000 Horvu_MOREX_4H01G532600 Horvu_MOREX_2H01G609000 Horvu_MOREX_1H01G462000 Horvu_MOREX_3H01G683000 Horvu_MOREX_4H01G046200 Horvu_MOREX_6H01G243600 Horvu_MOREX_3H01G539500 Horvu_MOREX_5H01G287200 Horvu_MOREX_7H01G091000 Horvu_MOREX_4H01G367300 Horvu_MOREX_3H01G257900 Horvu_MOREX_3H01G534700 Horvu_MOREX_3H01G259000

Vesicle trafficking > Golgi-ER retrograde trafficking > protein cargo receptor activities (10):
Horvu_MOREX_1H01G437400, Horvu_MOREX_1H01G528500, Horvu_MOREX_2H01G306100, Horvu_MOREX_2H01G477000, Horvu_MOREX_3H01G002700, Horvu_MOREX_4H01G280000, Horvu_MOREX_5H01G604200, Horvu_MOREX_5H01G719300, Horvu_MOREX_7H01G379600, Horvu_MOREX_7H01G569800

Vesicle trafficking > Golgi-ER retrograde trafficking > vesicle tethering (13):
Horvu_MOREX_2H01G107500, Horvu_MOREX_5H01G159600, Horvu_MOREX_7H01G541500, Horvu_MOREX_7H01G371100, Horvu_MOREX_6H01G469200, Horvu_MOREX_3H01G460300, Horvu_MOREX_5H01G725300, Horvu_MOREX_3H01G612600, Horvu_MOREX_4H01G373400, Horvu_MOREX_7H01G640600, Horvu_MOREX_4H01G133100, Horvu_MOREX_6H01G505200, Horvu_MOREX_1H01G363600

Identifier: 22.2
Parent bin: Vesicle trafficking
Child terms with annotated genes: Vesicle trafficking > Golgi-ER retrograde trafficking > Coat protein I (COPI) coatomer machinery (15); Vesicle trafficking > Golgi-ER retrograde trafficking > protein cargo receptor activities (10); Vesicle trafficking > Golgi-ER retrograde trafficking > vesicle tethering (13)
